One subsystem of EMBL GEMs Rubritepida flocculans DSM 14296, a genome-scale metabolic model of Rubritepida flocculans DSM 14296: 15 reactions and 22 genes.
The model file names no subsystems; reactions are grouped by the subsystem or pathway that their identifiers have in BiGG, VMH, KEGG or MetaCyc, so a group may be only a fragment of its pathway.

reaction | equation | compartment | EC | gene rule | PMID
Acetolactate synthase | H+ + 2 Pyruvate → (S)-2-Acetolactate + CO2 | cytosol | 2.2.1.6 | WP_027284370.1 or WP_027286029.1 or (WP_027284562.1 and WP_084602645.1) | -
Ketol-acid reductoisomerase (2,3-dihydroxy-3-methylbutanoate) | (R)-2,3-Dihydroxy-3-methylbutanoate + NADP+ ⇌ (S)-2-Acetolactate + H+ + NADPH | cytosol | 1.1.1.86 | WP_027284561.1 | -
Dihydroxy-acid dehydratase (2,3-dihydroxy-3-methylbutanoate) | (R)-2,3-Dihydroxy-3-methylbutanoate → 3-Methyl-2-oxobutanoate + H2O | cytosol | 4.2.1.9 | WP_027284118.1 or WP_027284345.1 or WP_027284697.1 or WP_027285181.1 | -
2-isopropylmalate synthase | 3-Methyl-2-oxobutanoate + Acetyl-CoA + H2O → 3-Carboxy-3-hydroxy-4-methylpentanoate + CoA + H+ | cytosol | 2.3.3.13 | WP_027284160.1 | -
2-isopropylmalate hydratase | 2-Isopropylmaleate + H2O ⇌ 3-Carboxy-3-hydroxy-4-methylpentanoate | cytosol | 4.2.1.33 | WP_027284144.1 or (WP_027284143.1 and WP_027284144.1) or (WP_027284715.1 and WP_027284716.1) | -
Valine transaminase | 2-Oxoglutarate + L-Valine ⇌ 3-Methyl-2-oxobutanoate + L-Glutamate | cytosol | 2.6.1.6 | WP_027283367.1 or WP_027283981.1 | -
Isoleucine transaminase | 2-Oxoglutarate + L-Isoleucine ⇌ (S)-3-Methyl-2-oxopentanoate + L-Glutamate | cytosol | 2.6.1.42 | WP_027283367.1 or WP_027283981.1 | -
Leucine transaminase (irreversible) | 4-Methyl-2-oxopentanoate + L-Glutamate → 2-Oxoglutarate + L-Leucine | cytosol | 2.6.1.67 | WP_027283367.1 or WP_027283981.1 | -
3-isopropylmalate dehydrogenase | 3-Carboxy-2-hydroxy-4-methylpentanoate + NAD+ → 3-Carboxy-4-methyl-2-oxopentanoate + H+ + NADH | cytosol | 1.1.1.85 | WP_027284142.1 or WP_027285156.1 or WP_084602659.1 | -
2-Oxo-4-methyl-3-carboxypentanoate decarboxylation | 3-Carboxy-4-methyl-2-oxopentanoate + H+ → 4-Methyl-2-oxopentanoate + CO2 | cytosol | 1.1.1.85 | WP_027285156.1 or WP_084602659.1 (can also be spontaneous) | -
3-isopropylmalate dehydratase | 3-Carboxy-2-hydroxy-4-methylpentanoate ⇌ 2-Isopropylmaleate + H2O | cytosol | 4.2.1.33 | WP_027284144.1 or (WP_027284143.1 and WP_027284144.1) or (WP_027284715.1 and WP_027284716.1) | -
L-threonine deaminase | L-Threonine → 2-Oxobutanoate + Ammonium | cytosol | 4.3.1.19 | WP_027283343.1 or WP_027284942.1 or WP_051213012.1 | -
2-aceto-2-hydroxybutanoate synthase | 2-Oxobutanoate + H+ + Pyruvate → (S)-2-Aceto-2-hydroxybutanoate + CO2 | cytosol | 2.2.1.6 | WP_027284370.1 or (WP_027284562.1 and WP_084602645.1) | -
Ketol-acid reductoisomerase (2-Acetolactate) | (S)-2-Aceto-2-hydroxybutanoate + H+ + NADPH ⇌ (R)-2,3-Dihydroxy-3-methylpentanoate + NADP+ | cytosol | 1.1.1.86 | WP_027284561.1 | -
Dihydroxy-acid dehydratase (2,3-dihydroxy-3-methylpentanoate) | (R)-2,3-Dihydroxy-3-methylpentanoate → (S)-3-Methyl-2-oxopentanoate + H2O | cytosol | 4.2.1.9 | WP_027284118.1 or WP_027284345.1 or WP_027284697.1 or WP_027285181.1 | -

Genes: WP_027284370.1, WP_027284562.1, WP_084602645.1, WP_027286029.1, WP_027284118.1, WP_027284345.1, WP_027284697.1, WP_027285181.1, WP_027283367.1, WP_027283981.1, WP_027284142.1, WP_027285156.1, WP_084602659.1, WP_027284144.1, WP_027284143.1, WP_027284715.1, WP_027284716.1, WP_027284160.1, WP_027284561.1, WP_027283343.1, WP_027284942.1, WP_051213012.1

Subsystem: Valine, leucine, and isoleucine metabolism